Pathway: O-Antigen repeat unit biosynthesis - Providencia sp. TYF-12
KEGG pathway prov00542
Organism: Providencia sp. TYF-12 (Prokaryotes > Bacteria > Enterobacteria > Providencia)
Genes are placed on KEGG's reference pathway by orthology. The organism may not use every step.
Only part of this genome's gene assignments is listed here.
Class: Metabolism > Glycan biosynthesis and metabolism

## Genes
* wecA (ABE954_20700): UDP-GlcNAc:undecaprenyl-phosphate/decaprenyl-phosphate GlcNAc-1-phosphate transferase [K02851; EC 2.7.8.33, 2.7.8.35]
